Predicted complex FLRT1-IRS4-NISCH-PIK3CA and others
Organism: Homo sapiens
Complex Portal accession: CPX-24119

Components:
PIK3CD (Phosphatidylinositol 4,5-bisphosphate 3-kinase catalytic subunit delta isoform, UniProt O00329)
PIK3R2 (Phosphatidylinositol 3-kinase regulatory subunit beta, UniProt O00459)
IRS4 (Insulin receptor substrate 4, UniProt O14654)
PIK3R1 (Phosphatidylinositol 3-kinase regulatory subunit alpha, UniProt P27986)
PIK3CA (Phosphatidylinositol 4,5-bisphosphate 3-kinase catalytic subunit alpha isoform, UniProt P42336)
PIK3CB (Phosphatidylinositol 4,5-bisphosphate 3-kinase catalytic subunit beta isoform, UniProt P42338)
UBQLNL (Ubiquilin-like protein, UniProt Q8IYU4)
ZDHHC1 (Palmitoyltransferase ZDHHC1, UniProt Q8WTX9)
PIK3R3 (Phosphatidylinositol 3-kinase regulatory subunit gamma, UniProt Q92569)
FLRT1 (Leucine-rich repeat transmembrane protein FLRT1, UniProt Q9NZU1)
NISCH (Nischarin, UniProt Q9Y2I1)

hu.MAP: huMAP3_11913.1
Evidence: machine learning method evidence used in automatic assertion (ECO:0008004)